# Limonene and pinene degradation - Streptomyces sirii
KEGG pathway ssir00903
Organism: Streptomyces sirii (Prokaryotes > Bacteria > Actinomycetota > Streptomyces)
Projected from a reference pathway through KEGG orthologs, so not all of it need apply to this organism.
Only part of this genome's gene assignments is listed here.
Class: Metabolism > Metabolism of terpenoids and polyketides

Reactions
* Perillyl aldehyde => Perillic acid. Perillyl aldehyde + H2O + NAD+ <=> Perillic acid + NADH + H+ (R06366, EC 1.2.1.3). Catalysed by aldehyde dehydrogenase (NAD+): WAB15_13045, WAB15_23375, WAB15_25950.
